Pathway: Vitamin B6 metabolism - Haliangium ochraceum
KEGG pathway hoh00750
Organism: Haliangium ochraceum (Prokaryotes > Bacteria > Myxococcota > Haliangium)
The steps and any description are KEGG's general ones. This genome's genes are matched to them by orthology.
Class: Metabolism > Metabolism of cofactors and vitamins

## Pyridoxal phosphate biosynthesis, erythrose-4P => pyridoxal-P (module M00124, partly present)
(1) D-Erythrose 4-phosphate <=> 4-Phospho-D-erythronate. Reaction R01825. No gene is listed for this step.
(2) 4-Phospho-D-erythronate <=> 2-Oxo-3-hydroxy-4-phosphobutanoate. Reaction R04210. No gene is listed for this step.
(3) 2-Oxo-3-hydroxy-4-phosphobutanoate <=> O-Phospho-4-hydroxy-L-threonine. O-Phospho-4-hydroxy-L-threonine + 2-Oxoglutarate <=> 2-Oxo-3-hydroxy-4-phosphobutanoate + L-Glutamate (R05085, EC 2.6.1.52). Catalysed by phosphoserine aminotransferase: Hoch_0122.
(4) O-Phospho-4-hydroxy-L-threonine => 2-Amino-3-oxo-4-phosphonooxybutyrate. O-Phospho-4-hydroxy-L-threonine + NAD+ <=> 2-Amino-3-oxo-4-phosphonooxybutyrate + NADH + H+ (R05681, EC 1.1.1.262). Catalysed by 4-hydroxythreonine-4-phosphate dehydrogenase: Hoch_6454.
(5) 2-Amino-3-oxo-4-phosphonooxybutyrate => 3-Amino-2-oxopropyl phosphate. 2-Amino-3-oxo-4-phosphonooxybutyrate <=> 3-Amino-2-oxopropyl phosphate + CO2 (R07406, EC 1.1.1.262). Catalysed by 4-hydroxythreonine-4-phosphate dehydrogenase: Hoch_6454.
(6) 3-Amino-2-oxopropyl phosphate => Pyridoxine phosphate. 3-Amino-2-oxopropyl phosphate + 1-Deoxy-D-xylulose 5-phosphate <=> Pyridoxine phosphate + Orthophosphate + 2 H2O (R05838, EC 2.6.99.2). Catalysed by pyridoxine 5-phosphate synthase: Hoch_3259.
(7) Pyridoxine phosphate => Pyridoxal phosphate. Pyridoxine phosphate + Oxygen <=> Hydrogen peroxide + Pyridoxal phosphate (R00278, EC 1.4.3.5). Catalysed by pyridoxamine 5'-phosphate oxidase: Hoch_3489.

## Further reactions
O-Phospho-4-hydroxy-L-threonine => 4-Hydroxy-L-threonine. O-Phospho-4-hydroxy-L-threonine + H2O <=> 4-Hydroxy-L-threonine + Orthophosphate (R05086, EC 4.2.3.1). Catalysed by threonine synthase: Hoch_0435.
Pyridoxine <=> Pyridoxal. Pyridoxine + Oxygen <=> Pyridoxal + Hydrogen peroxide (R01711, EC 1.4.3.5). Catalysed by pyridoxamine 5'-phosphate oxidase: Hoch_3489.
Pyridoxamine phosphate => Pyridoxal phosphate. Pyridoxamine phosphate + H2O + Oxygen <=> Pyridoxal phosphate + Ammonia + Hydrogen peroxide (R00277, EC 1.4.3.5). Catalysed by pyridoxamine 5'-phosphate oxidase: Hoch_3489.
Pyridoxamine <=> Pyridoxal. Pyridoxamine + H2O + Oxygen <=> Pyridoxal + Ammonia + Hydrogen peroxide (R01710, EC 1.4.3.5). Catalysed by pyridoxamine 5'-phosphate oxidase: Hoch_3489.
